Photosynthesis > photophosphorylation > cytochrome b6/f complex > assembly > assembly factor (DAC)
Physcomitrium patens, MapMan bin assignment (PLAZA 5.0)

Identifier: 1.1.2.9.6
Parent bin: Photosynthesis > photophosphorylation > cytochrome b6/f complex > assembly

Genes assigned to this bin (1):
- Pp3c5_23310
